Cytoskeleton organisation > microfilament network > actin filament protein
Triticum aestivum, MapMan bin assignment (PLAZA 5.0)

Identifier: 20.2.1
Parent bin: Cytoskeleton organisation > microfilament network

Genes assigned to this bin (24):
LOC123048645, LOC123057740, LOC123062711, LOC123071529, LOC123079869, LOC123087081, LOC123090883, LOC123095909, LOC123101898, LOC123102963, LOC123103657, LOC123111117, LOC123114174, LOC123119001, LOC123120107, LOC123123661, LOC123124811, LOC123179078, LOC123179877, LOC123181307, LOC123182166, LOC123185737, LOC542814, LOC543120
